# Solute transport > primary active transport > ABC superfamily > ABC2 family > subfamily ABCA transporter

Organism: Arabidopsis thaliana
Source: MapMan bin assignment (Mercator4 X4, Ensembl Plants 39)

Genes assigned to this bin (10):
- ABCA1 (ATP-binding cassette A1)
- ABCA10 (ABC2 homolog 14)
- ABCA11 (ABC2 homolog 15)
- ABCA12 (ABC2 homolog 16)
- ABCA3 (ABC2 homolog 2)
- ABCA4 (ATP binding cassette subfamily A4)
- ABCA5 (ABC2 homolog 4)
- ABCA6 (ABC2 homolog 5)
- ABCA8 (ABC2 homolog 7)
- ABCA9 (ABC2 homolog 11)

Identifier: 24.1.3.2.1
Parent bin: Solute transport > primary active transport > ABC superfamily > ABC2 family
